Protein homeostasis > proteolysis > serine-type peptidase activities > mitochondrion Clp-type protease complex > proteolytic component ClpP2
Citrus clementina, MapMan bin assignment (PLAZA 5.0)

Identifier: 19.4.2.8.1
Parent bin: Protein homeostasis > proteolysis > serine-type peptidase activities > mitochondrion Clp-type protease complex

Genes assigned to this bin (1):
- LOC18045822 (ATP-dependent Clp protease proteolytic subunit-related protein 2, chloroplastic)
